AGORA2 Barnesiella intestinihominis ERR1203957: Peptide metabolism
Organism: Barnesiella intestinihominis ERR1203957
18 reactions and 3 genes.

reaction | equation | compartment | EC | gene rule | PMID
Hydrolysis of L-alanyl-L-aspartate | L-alanyl-L-aspartate + H2O <-> L-alanine + L-aspartate | cytosol | 3.4.11.23 | ERR1203957.contigs.RAST.CDS.285 or (ERR1203957.contigs.RAST.CDS.2542 or ERR1203957.contigs.RAST.CDS.583) | -
Hydrolysis of L-alanyl-L-glutamine | L-alanyl-L-glutamine + H2O <-> L-alanine + L-glutamine | cytosol | 3.4.11.23 | ERR1203957.contigs.RAST.CDS.285 or (ERR1203957.contigs.RAST.CDS.2542 or ERR1203957.contigs.RAST.CDS.583) | -
Hydrolysis of L-alanyl-L-glutamate | L-alanyl-L-glutamate + H2O <-> L-alanine + L-glutamate | cytosol | 3.4.11.23 | ERR1203957.contigs.RAST.CDS.285 or (ERR1203957.contigs.RAST.CDS.2542 or ERR1203957.contigs.RAST.CDS.583) | -
Hydrolysis of L-alanylglycine | L-alanylglycine + H2O <-> L-alanine + Glycine | cytosol | 3.4.11.23 | ERR1203957.contigs.RAST.CDS.285 or (ERR1203957.contigs.RAST.CDS.583 or ERR1203957.contigs.RAST.CDS.2542) | -
Hydrolysis of L-alanyl-L-histidine | L-alanyl-L-histidine + H2O <-> L-alanine + L-histidine | cytosol | 3.4.11.23 | ERR1203957.contigs.RAST.CDS.285 or (ERR1203957.contigs.RAST.CDS.583 or ERR1203957.contigs.RAST.CDS.2542) | -
Hydrolysis of L-alanyl-L-leucine | L-alanyl-L-leucine + H2O <-> L-alanine + L-leucine | cytosol | 3.4.11.23 | ERR1203957.contigs.RAST.CDS.285 or (ERR1203957.contigs.RAST.CDS.2542 or ERR1203957.contigs.RAST.CDS.583) | -
Hydrolysis of L-alanyl-L-threonine | L-alanyl-L-threonine + H2O <-> L-alanine + L-threonine | cytosol | 3.4.11.23 | ERR1203957.contigs.RAST.CDS.285 or (ERR1203957.contigs.RAST.CDS.583 or ERR1203957.contigs.RAST.CDS.2542) | -
Hydrolysis of L-methionyl-L-alanine | H2O + L-methionyl-L-alanine <-> L-alanine + L-methionine | cytosol | 3.4.11.23 | ERR1203957.contigs.RAST.CDS.285 or (ERR1203957.contigs.RAST.CDS.583 or ERR1203957.contigs.RAST.CDS.2542) | -
Hydrolysis of Glycyl-L-methionine | Glycyl-L-methionine + H2O <-> Glycine + L-methionine | cytosol | 3.4.11.23 | ERR1203957.contigs.RAST.CDS.285 or (ERR1203957.contigs.RAST.CDS.2542 or ERR1203957.contigs.RAST.CDS.583) | -
Hydrolysis of Glycyl-L-asparagine | Glycyl-L-asparagine + H2O <-> L-asparagine + Glycine | cytosol | 3.4.11.23 | ERR1203957.contigs.RAST.CDS.285 or (ERR1203957.contigs.RAST.CDS.583 or ERR1203957.contigs.RAST.CDS.2542) | -
Hydrolysis of Glycyl-L-aspartate | Glycyl-L-aspartate + H2O <-> L-aspartate + Glycine | cytosol | 3.4.11.23 | ERR1203957.contigs.RAST.CDS.285 or (ERR1203957.contigs.RAST.CDS.583 or ERR1203957.contigs.RAST.CDS.2542) | -
Hydrolysis of Glycyl-L-glutamine | Glycyl-L-glutamine + H2O <-> L-glutamine + Glycine | cytosol | 3.4.11.23 | ERR1203957.contigs.RAST.CDS.285 or (ERR1203957.contigs.RAST.CDS.583 or ERR1203957.contigs.RAST.CDS.2542) | -
Hydrolysis of Glycyl-L-glutamate | Glycyl-L-glutamate + H2O <-> L-glutamate + Glycine | cytosol | 3.4.11.23 | ERR1203957.contigs.RAST.CDS.285 or (ERR1203957.contigs.RAST.CDS.583 or ERR1203957.contigs.RAST.CDS.2542) | -
Hydrolysis of Glycylleucine | Glycylleucine + H2O <-> Glycine + L-leucine | cytosol | 3.4.11.2 | ERR1203957.contigs.RAST.CDS.285 or (ERR1203957.contigs.RAST.CDS.2542 or ERR1203957.contigs.RAST.CDS.583) | -
Hydrolysis of Glycylphenylalanine | Glycylphenylalanine + H2O <-> Glycine + L-phenylalanine | cytosol | 3.4.11.2 | ERR1203957.contigs.RAST.CDS.285 or (ERR1203957.contigs.RAST.CDS.583 or ERR1203957.contigs.RAST.CDS.2542) | -
Hydrolysis of Prolylglycine | Glycylproline + H2O <-> Glycine + L-proline | cytosol | 3.4.13.18 | ERR1203957.contigs.RAST.CDS.285 or (ERR1203957.contigs.RAST.CDS.2542 or ERR1203957.contigs.RAST.CDS.583) | -
Hydrolysis of Glycyl-L-tyrosine | Glycyl-L-tyrosine + H2O <-> Glycine + L-tyrosine | cytosol | 3.4.11.23 | ERR1203957.contigs.RAST.CDS.285 or (ERR1203957.contigs.RAST.CDS.583 or ERR1203957.contigs.RAST.CDS.2542) | -
Gly-Cys aminopeptidase | Gly-Cys + H2O -> L-cysteine + Glycine | cytosol | - | ERR1203957.contigs.RAST.CDS.285 or (ERR1203957.contigs.RAST.CDS.2542 or ERR1203957.contigs.RAST.CDS.583) | -